# Solute transport > carrier-mediated transport > MFS superfamily > OCT family > nicotinate transporter (NiaP)

Organism: Citrus clementina
Source: MapMan bin assignment (PLAZA 5.0)

Genes assigned to this bin (7):
- LOC18055866 (organic cation/carnitine transporter 7)
- LOC18055864 (organic cation/carnitine transporter 7)
- LOC18034813 (organic cation/carnitine transporter 7)
- LOC18055865 (organic cation/carnitine transporter 7)
- LOC18055869 (organic cation/carnitine transporter 7)
- LOC18055867 (organic cation/carnitine transporter 7)
- LOC18055868 (organic cation/carnitine transporter 7)

Identifier: 24.2.2.3.1
Parent bin: Solute transport > carrier-mediated transport > MFS superfamily > OCT family
